One subsystem of EMBL GEMs Hyphomonas jannaschiana VP2, a genome-scale metabolic model of Hyphomonas jannaschiana VP2: 17 reactions and 5 genes.
The model file names no subsystems; reactions are grouped by the subsystem or pathway that their identifiers have in BiGG, VMH, KEGG or MetaCyc, so a group may be only a fragment of its pathway.

- 3-Methylbutanoic acid [extracellular space] <-> 3-Methylbutanoic acid [periplasm]. 3-methylbutanoic acid transport via diffusion (extracellular to periplasm), encoded by WP_035584479.1 or WP_051597345.1.
- 4-Hydroxybenzoate [extracellular space] <-> 4-Hydroxybenzoate [periplasm]. 4-Hydroxybenzoate transport (extracellular), encoded by WP_035584479.1 or WP_051597345.1.
- Arsenate [extracellular space] <-> Arsenate [periplasm]. Arsenate transporter (extracellular to periplasm), encoded by WP_035584479.1 or WP_051597345.1.
- Catechol [extracellular space] <-> Catechol [periplasm]. Catechol transport via diffusion  extracellular to periplasm, no gene assigned.
- Coniferol [extracellular space] <-> Coniferol [periplasm]. Conyferyl alcohol transport via diffusion  extracellular to periplasm, no gene assigned.
- Fe-enterobactin [extracellular space] + H+ [periplasm] -> H+ [cytosol] + Fe-enterobactin [periplasm]. Fe-enterobactin transport via ton system (extracellular), no gene assigned.
- Guanine [extracellular space] <-> Guanine [periplasm]. Guanine transport via diffusion (extracellular to periplasm), encoded by WP_035584479.1 or WP_051597345.1.
- Bicarbonate [extracellular space] <-> Bicarbonate [periplasm]. Bicarbonate transport via diffusion (extracellular to periplasm), no gene assigned.
- 4-Hydroxyphenylacetate [extracellular space] <-> 4-Hydroxyphenylacetate [periplasm]. 4-hydroxyphenylacetate transport via diffusion (extracellular to periplasm), no gene assigned.
- KDO(2)-lipid IV(A) [periplasm] -> KDO(2)-lipid IV(A) [extracellular space]. KDO(2)-lipid IV A transport via vector (periplasm to extracellular), no gene assigned.
- Oxalate [extracellular space] <-> Oxalate [periplasm]. Oxalate:Formate antiporter (extracellular to periplasm), encoded by WP_035584479.1 or WP_051597345.1.
- H+ [periplasm] + Salmochelin-S4-Fe-III [extracellular space] -> H+ [cytosol] + Salmochelin-S4-Fe-III [periplasm]. Salmochelin S4 Fe III transport via ton system extracellular, no gene assigned.
- Toluene [extracellular space] <-> Toluene [periplasm]. Toluene  outer membrane porin transport, encoded by WP_035584479.1 or WP_051597345.1.
- Novobiocin [extracellular space] <-> Novobiocin [periplasm]. Novobiocin transport via diffusion (extracellular to periplasm), spontaneous (no gene).
- H+ [periplasm] + Novobiocin [periplasm] -> H+ [cytosol] + Novobiocin [extracellular space]. Novobiocin transport via TolC system, encoded by WP_035581627.1 and WP_035581630.1 and WP_051597832.1.
- Rifampin [extracellular space] <-> Rifampin [periplasm]. Rifampin transport via diffusion (extracellular to periplasm), spontaneous (no gene).
- H+ [periplasm] + Rifampin [periplasm] -> H+ [cytosol] + Rifampin [extracellular space]. Rifampin transport via TolC system, encoded by WP_035581627.1 and WP_035581630.1 and WP_051597832.1.

Genes: WP_035584479.1, WP_051597345.1, WP_035581627.1, WP_035581630.1, WP_051597832.1

Subsystem: Transport, Outer Membrane